A KEGG organism pathway
Organism: Artibeus jamaicensis (Jamaican fruit-eating bat) (Eukaryotes > Animals > Mammals > Chiroptera)
The steps and any description are KEGG's general ones. This genome's genes are matched to them by orthology.

[Genes]
- DYNC1H1 (119037954): cytoplasmic dynein 1 heavy chain 1 [K10413]
- DYNC2H1 (119061505): cytoplasmic dynein 2 heavy chain 1 [K10414]
- DYNC1I2 (119044928): cytoplasmic dynein 1 intermediate chain 2 isoform X1 [K10415]
- DYNC1I1 (119042900): cytoplasmic dynein 1 intermediate chain 1 isoform X1 [K10415]
- DYNC1LI1 (119051513): cytoplasmic dynein 1 light intermediate chain 1 [K10416]
- DYNC1LI2 (119061893): cytoplasmic dynein 1 light intermediate chain 2 isoform X1 [K10416]
- DYNC2LI1 (119061527): cytoplasmic dynein 2 light intermediate chain 1 [K10417]
- 119046624: dynein light chain 1, cytoplasmic [K10418]
- DYNLL2 (119062636): dynein light chain 2, cytoplasmic [K10418]
- 119057382: dynein light chain 1, cytoplasmic-like [K10418]
- DYNLL1 (119057433): dynein light chain 1, cytoplasmic [K10418]
- DYNLRB1 (119063271): dynein light chain roadblock-type 1 [K10419]
- DYNLRB2 (119049239): dynein light chain roadblock-type 2 [K10419]
- DYNLT1 (119034983): dynein light chain Tctex-type 1 [K10420]
- DYNLT3 (119063660): dynein light chain Tctex-type 3 [K10420]
- DYNLT2 (119034969): tctex1 domain-containing protein 3 isoform X1 [K25419]
- DYNLT4 (119052334): tctex1 domain-containing protein 4 isoform X1 [K25420]
- 119063520: tctex1 domain-containing protein 1-like [K25421]
- DNAH14 (119044466): dynein heavy chain 14, axonemal [K10408]
- DNAH7 (119038701): dynein heavy chain 7, axonemal-like [K10408]
- DNAH1 (119041458): dynein heavy chain 1, axonemal [K10408]
- DNAH6 (119059900): LOW QUALITY PROTEIN: dynein heavy chain 6, axonemal [K10408]
- DNAH2 (119053533): dynein heavy chain 2, axonemal [K10408]
- DNAH10 (119060710): dynein heavy chain 10, axonemal [K10408]
- DNAH12 (119046042): dynein heavy chain 12, axonemal-like [K10408]
- DNAH7 (119046631): dynein heavy chain 7, axonemal [K10408]
- DNAH3 (119054150): dynein heavy chain 3, axonemal [K10408]
- DNAH11 (119061678): dynein heavy chain 11, axonemal [K10408]
- DNAH9 (119047853): dynein heavy chain 9, axonemal-like [K10408]
- DNAH5 (119056194): dynein heavy chain 5, axonemal [K10408]
- 119057091: dynein heavy chain 9, axonemal-like [K10408]
- DNAH8 (119050021): LOW QUALITY PROTEIN: dynein heavy chain 8, axonemal [K10408]
- DNAH17 (119058580): dynein heavy chain 17, axonemal [K10408]
- DNAI1 (119053855): dynein intermediate chain 1, axonemal [K10409]
- DNAI2 (119065317): dynein intermediate chain 2, axonemal [K11143]
- DNAI3 (119062894): dynein intermediate chain 3, axonemal [K24722]
- DNAI4 (119063515): dynein intermediate chain 4, axonemal [K24723]
- DNALI1 (119052440): axonemal dynein light intermediate polypeptide 1 [K10410]
- DNAL1 (119036151): dynein light chain 1, axonemal [K10411]
- DNAL4 (119060580): dynein light chain 4, axonemal isoform X1 [K10412]
- DCTN1 (119038365): dynactin subunit 1 isoform X1 [K04648]
- DCTN2 (119035662): dynactin subunit 2 isoform X1 [K10424]
- DCTN3 (119053851): dynactin subunit 3 [K10425]
- DCTN4 (119061351): dynactin subunit 4 [K10426]
- DCTN5 (119059245): dynactin subunit 5 [K10427]
- DCTN6 (119036880): dynactin subunit 6 [K10428]
- ACTR1A (119059665): alpha-centractin [K16575]
- ACTR1B (119055994): beta-centractin [K16575]
- ACTR10 (119045110): actin-related protein 10 [K16576]
- CAPZA2 (119038257): F-actin-capping protein subunit alpha-2 [K10364]
- CAPZA3 (119042784): F-actin-capping protein subunit alpha-3 [K10364]
- CAPZA1 (119054573): LOW QUALITY PROTEIN: F-actin-capping protein subunit alpha-1 [K10364]
- 119051996: F-actin-capping protein subunit beta-like [K10365]
- CAPZB (119045408): F-actin-capping protein subunit beta [K10365]
- BICDL2 (119056247): BICD family-like cargo adapter 2 isoform X1 [K16756]
- BICDL1 (119057392): BICD family-like cargo adapter 1 isoform X1 [K16756]
- HOOK3 (119063066): protein Hook homolog 3 isoform X1 [K16536]
- TUBA8 (119044362): tubulin alpha-8 chain [K07374]
- 119038898: LOW QUALITY PROTEIN: tubulin alpha-3 chain-like [K07374]
- 119038913: tubulin alpha-3 chain-like [K07374]
- TUBA1B (119042369): tubulin alpha-1B chain [K07374]
- TUBA1A (119042383): tubulin alpha-1A chain [K07374]
- 119042392: tubulin alpha-1C chain [K07374]
- 119056884: tubulin alpha-4A chain [K07374]
- 119056902: tubulin alpha-1D chain [K07374]
- TUBAL3 (119057309): tubulin alpha chain-like 3 [K07374]
- 119057933: tubulin alpha-2 chain [K07374]
- 119035893: tubulin beta chain-like [K07375]
- TUBB4B (119036117): tubulin beta-4B chain [K07375]
- 119043932: tubulin beta chain-like [K07375]
- TUBB6 (119041269): tubulin beta-6 chain isoform X1 [K07375]
- 119051789: tubulin beta-2B chain [K07375]
- TUBB2A (119051790): tubulin beta-2A chain isoform X1 [K07375]
- TUBB (119046346): tubulin beta chain [K07375]
- TUBB3 (119047208): tubulin beta-3 chain isoform X1 [K07375]
- TUBB1 (119055365): tubulin beta-1 chain [K07375]
- TUBB4A (119063792): tubulin beta-4A chain [K07375]
- 119050603: tubulin beta-1 chain [K07375]
- TUBG1 (119052025): tubulin gamma-1 chain [K10389]
- 119052032: tubulin gamma-2 chain-like [K10389]
- TUBD1 (119062642): tubulin delta chain isoform X1 [K10390]
- TUBE1 (119043292): tubulin epsilon chain isoform X1 [K10391]
- KIF5A (119035670): kinesin heavy chain isoform X1 [K10396; EC 5.6.1.3]
- KIF5B (119064196): kinesin-1 heavy chain isoform X1 [K10396; EC 5.6.1.3]
- KIF5C (119065583): kinesin heavy chain [K10396; EC 5.6.1.3]
- KLC2 (119041903): kinesin light chain 2 isoform X1 [K10407]
- KLC3 (119051343): kinesin light chain 3 [K10407]
- KLC1 (119063096): kinesin light chain 1 [K10407]
- KLC4 (119056066): kinesin light chain 4 [K10407]
- KIF3A (119037641): kinesin-like protein KIF3A isoform X1 [K10394]
- KIF3B (119047738): kinesin-like protein KIF3B [K20196]
- KIFAP3 (119065400): kinesin-associated protein 3 isoform X1 [K25388]
- 119064008: kinesin-like protein KIF3C [K20197]
- KIF3C (119050406): kinesin-like protein KIF3C [K20197]
- KIF17 (119045377): kinesin-like protein KIF17 [K20198]
- KIF1A (119061022): kinesin-like protein KIF1A [K10392]
- KIF1C (119048598): kinesin-like protein KIF1C [K10392]
- KIF1B (119064081): kinesin-like protein KIF1B isoform X1 [K10392]
- 119042047: kinesin-like protein KIF13B [K17914]
- KIF13A (119051287): kinesin-like protein KIF13A isoform X1 [K17914]
- KIF13B (119053027): kinesin-like protein KIF13B [K17914]
- KIF14 (119060753): kinesin-like protein KIF14 [K17915]
- KIF16B (119054625): kinesin-like protein KIF16B [K17916]
- KIF16B (119054626): kinesin-like protein KIF16B isoform X1 [K17916]
- STARD9 (119061218): stAR-related lipid transfer protein 9 [K16491]
- KIF4A (119040214): chromosome-associated kinesin KIF4A isoform X1 [K10395]
- KIF7 (119049100): kinesin-like protein KIF7 isoform X1 [K18806]
- KIF21A (119045121): kinesin-like protein KIF21A [K24185]
- KIF21B (119060703): kinesin-like protein KIF21B isoform X1 [K24185]
- KIF27 (119050119): kinesin-like protein KIF27 [K24186]
- KIF11 (119057772): kinesin-like protein KIF11 [K10398]
- 119062488: LOW QUALITY PROTEIN: kinesin-like protein KIF20A [K10402]
- KIF20B (119057765): kinesin-like protein KIF20B isoform X1 [K10402]
- KIF20A (119051066): kinesin-like protein KIF20A [K10402]
- KIF23 (119057070): kinesin-like protein KIF23 isoform X1 [K17387]
- CENPE (119065771): centromere-associated protein E isoform X1 [K11498]
- KIF18A (119049908): kinesin-like protein KIF18A [K10401]
- KIF18B (119061597): kinesin-like protein KIF18B [K26156]
- KIF19 (119065269): kinesin-like protein KIF19 [K26157]
- 119043810: kinesin-like protein KIF19 [K26157]
- KIF9 (119037889): kinesin-like protein KIF9 isoform X1 [K10397]
- KIF6 (119050013): kinesin-like protein KIF6 [K10397]
- KIF22 (119058821): kinesin-like protein KIF22 [K10403]
- KIF26B (119053385): kinesin-like protein KIF26B isoform X1 [K10404]
- KIF26A (119063110): kinesin-like protein KIF26A [K10404]
- KIF12 (119044912): kinesin-like protein KIF12 isoform X1 [K10399]
- KIF15 (119051474): kinesin-like protein KIF15 isoform X1 [K10400]
- KIF2B (119037456): kinesin-like protein KIF2B [K10393]
- KIF2C (119052351): kinesin-like protein KIF2C isoform X1 [K10393]
- KIF24 (119053821): kinesin-like protein KIF24 [K10393]
- KIF2A (119057177): kinesin-like protein KIF2A isoform X1 [K10393]
- KIFC1 (119041233): kinesin-like protein KIFC1 isoform X1 [K10405; EC 5.6.1.4]
- KIFC3 (119046411): kinesin-like protein KIFC3 isoform X1 [K10406]
- KIFC2 (119064689): kinesin-like protein KIFC2 isoform X1 [K10406]
- MYO1D (119036308): unconventional myosin-Id [K10356]
- MYO1C (119040668): unconventional myosin-Ic isoform X1 [K10356]
- MYO1F (119059318): unconventional myosin-If isoform X1 [K10356]
- MYO1G (119052882): unconventional myosin-Ig isoform X1 [K10356]
- MYO1E (119053460): unconventional myosin-Ie [K10356]
- MYO1B (119062098): unconventional myosin-Ib isoform X1 [K10356]
- MYO1A (119062538): unconventional myosin-Ia [K10356]
- MYO1H (119057428): unconventional myosin-Ih [K10356]
- MYO3B (119045818): myosin-IIIb isoform X1 [K08834; EC 2.7.11.1]
- MYO3A (119050167): myosin-IIIa [K08834; EC 2.7.11.1]
- MYO5C (119047601): unconventional myosin-Vc [K10357]
- MYO5A (119047603): unconventional myosin-Va [K10357]
- MYO5B (119063646): unconventional myosin-Vb [K10357]
- MYO6 (119040142): unconventional myosin-VI isoform X1 [K10358]
- MYO7A (119043910): unconventional myosin-VIIa [K10359]
- MYO7B (119034554): unconventional myosin-VIIb isoform X1 [K21868]
- MYO9A (119043297): unconventional myosin-IXa [K10360]
- MYO9B (119046787): unconventional myosin-IXb isoform X1 [K10360]
- MYO10 (119056207): unconventional myosin-X isoform X1 [K12559]
- MYO15A (119062247): unconventional myosin-XV [K10361]
- MYO15B (119058569): myosin XVB [K10361]
- MYO16 (119037085): unconventional myosin-XVI [K17481]
- MYO18A (119062057): unconventional myosin-XVIIIa isoform X1 [K10362]
- MYO18B (119057440): unconventional myosin-XVIIIb [K10362]
- MYO19 (119062596): unconventional myosin-XIX [K25838]
- MYH15 (119051902): myosin-15 [K24220]
- MYH7B (119063333): myosin-7B [K24220]
- 119056592: myosin-2 [K24220]
- 119056593: myosin-1 [K24220]
- 119056594: LOW QUALITY PROTEIN: myosin-8-like [K24220]
- 119056595: myosin-1-like [K24220]
- 119056596: LOW QUALITY PROTEIN: myosin-13-like [K24220]
- 119056600: myosin-3 [K24220]
- 119037272: myosin-6 [K17751]
- MYH7 (119037273): myosin-7 [K17751]
- 119049833: LOW QUALITY PROTEIN: myosin heavy chain, muscle-like [K17751]
- MYH11 (119037064): myosin-11 isoform X1 [K10352]
- MYH14 (119052006): myosin-14 isoform X1 [K10352]
- MYH9 (119060356): myosin-9 [K10352]
- MYH10 (119063564): myosin-10 isoform X1 [K10352]
- 119050616: myosin-14 [K10352]
- MYL1 (119064361): myosin light chain 1/3, skeletal muscle isoform isoform X1 [K05738]
- MYL3 (119037779): myosin light chain 3 [K12749]
- MYL4 (119062691): myosin light chain 4 isoform X1 [K12750]
- MYL6B (119040323): myosin light chain 6B [K12751]
- MYL6 (119040324): myosin light polypeptide 6 isoform X1 [K12751]
- MYL2 (119040469): myosin regulatory light chain 2, ventricular/cardiac muscle isoform [K10351]
- MYL5 (119035521): myosin light chain 5 [K12753]
- MYL7 (119052883): myosin regulatory light chain 2, atrial isoform [K12754]
- MYL9 (119063288): myosin regulatory light polypeptide 9 [K12755]
- MYL10 (119044655): myosin regulatory light chain 10 [K12756]
- 119042370: myosin regulatory light chain 12 [K12757]
- 119042371: myosin regulatory light chain 12 [K12757]
- MYL11 (119058905): myosin regulatory light chain 11 isoform X1 [K12758]
- ACTA1 (119048515): actin, alpha skeletal muscle [K10354]
- ACTA2 (119057748): actin, aortic smooth muscle [K12313]
- ACTC1 (119040247): actin, alpha cardiac muscle 1 [K12314]
- ACTG2 (119038380): actin, gamma-enteric smooth muscle [K12315]
- ACTB (119041512): actin, cytoplasmic 1 [K05692]
- 119046540: actin-5C-like [K05692]
- ACTG1 (119058560): actin, cytoplasmic 2 [K05692]
- 119050854: actin-3 [K10355]
- TNNC1 (119041449): troponin C, slow skeletal and cardiac muscles [K05865]
- TNNI1 (119060778): troponin I, slow skeletal muscle [K10371]
- 119046576: troponin I, slow skeletal muscle-like [K10371]
- 119057278: troponin I, slow skeletal muscle-like [K10371]
- TNNT1 (119059947): troponin T, slow skeletal muscle isoform X1 [K10372]
- TNNC2 (119063251): troponin C, skeletal muscle [K12042]
- TNNI2 (119057542): troponin I, fast skeletal muscle [K12043]
- TNNT3 (119057549): troponin T, fast skeletal muscle isoform X1 [K12046]
- TNNI3 (119059954): troponin I, cardiac muscle isoform X1 [K12044]
- TNNT2 (119060719): troponin T, cardiac muscle isoform X1 [K12045]
- TPM1 (119053433): tropomyosin alpha-1 chain isoform X1 [K10373]
- 119054670: tropomyosin-1-like [K10373]
- TPM2 (119048738): tropomyosin beta chain isoform X1 [K10374]
- TPM3 (119061771): tropomyosin alpha-3 chain isoform X1 [K09290]
- TPM4 (119046770): tropomyosin alpha-4 chain isoform X1 [K10375]

Name of this pathway: Motor proteins - Artibeus jamaicensis (Jamaican fruit-eating bat)
KEGG pathway ajm04814
Class: Cellular Processes > Cell motility
